A KEGG organism pathway
Organism: Giardia lamblia (Eukaryotes > Protists > Metamonada > Diplomonads)
Genes are placed on KEGG's reference pathway by orthology. The organism may not use every step.

Reactions
  Nicotinate D-ribonucleotide <=> Deamino-NAD+. ATP + Nicotinate D-ribonucleotide <=> Diphosphate + Deamino-NAD+ (R03005, EC 2.7.7.1, 2.7.7.18). Catalysed by nicotinamide mononucleotide adenylyltransferase: GL50803_0013672, GL50803_0092618.
  Nicotinate D-ribonucleotide <=> Nicotinate. Nicotinate D-ribonucleotide + Diphosphate + ADP + Orthophosphate <=> Nicotinate + 5-Phospho-alpha-D-ribose 1-diphosphate + ATP + H2O + H+ (R01724, EC 6.3.4.21). Catalysed by nicotinate phosphoribosyltransferase: GL50803_009038.
  Nicotinate D-ribonucleotide => Nicotinate D-ribonucleoside. Nicotinate D-ribonucleotide + H2O <=> Nicotinate D-ribonucleoside + Orthophosphate (R03346, EC 3.1.3.5). Catalysed by 5'-nucleotidase: GL50803_00678.
  Nicotinamide D-ribonucleotide <=> NAD+. ATP + Nicotinamide D-ribonucleotide <=> Diphosphate + NAD+ (R00137, EC 2.7.7.1, 2.7.7.18). Catalysed by nicotinamide mononucleotide adenylyltransferase: GL50803_0013672, GL50803_0092618.
  NAD+ => NADP+. ATP + NAD+ <=> ADP + NADP+ (R00104, EC 2.7.1.23). Catalysed by NAD+ kinase: GL50803_0017316.
  NAD+ => Nicotinamide. NAD+ + Histone N6-acetyl-L-lysine + H2O <=> Nicotinamide + Histone-L-lysine + O-Acetyl-ADP-ribose + H+ (R10633, EC 2.3.1.286). Catalysed by NAD-dependent protein deacetylase SIR2: GL50803_0010707, GL50803_0010708.
  NAD+ => Nicotinamide. NAD+ + Protein N6-acetyl-L-lysine + H2O <=> Nicotinamide + Protein lysine + O-Acetyl-ADP-ribose + H+ (R10634, EC 2.3.1.286). Catalysed by NAD-dependent protein deacetylase SIR2: GL50803_0010707, GL50803_0010708.
  Nicotinamide D-ribonucleotide => Nicotinamide-beta-riboside. Nicotinamide D-ribonucleotide + H2O <=> Nicotinamide-beta-riboside + Orthophosphate (R02323, EC 3.1.3.5). Catalysed by 5'-nucleotidase: GL50803_00678.

Compounds on the reference map, across all species
NAD+; NADP+; Pyruvate; Succinate; L-Aspartate; Glycerone phosphate; Fumarate; Nicotinamide; Propanoate; Succinate semialdehyde; Nicotinate; 4-Aminobutanoate; Nicotinamide D-ribonucleotide; Nicotine; Deamino-NAD+; 2,3-Dimethylmaleate; 6-Hydroxynicotinate; (S)-6-Hydroxynicotine; 2,5-Dihydroxypyridine; Nicotinate D-ribonucleotide; 6-Hydroxypseudooxynicotine; Maleic acid; Maleamate; Methylitaconate; 1-Methylnicotinamide; 2-Methyleneglutarate; (R)-6-Hydroxynicotine; 2,6-Dihydroxypyridine; Nicotinamide-beta-riboside; 2,3,6-Trihydroxypyridine; (2R,3S)-2,3-Dimethylmalate; Quinolinate; 6-Oxo-1,4,5,6-tetrahydronicotinate; Nicotinurate; Iminoaspartate; Nicotinate D-ribonucleoside; N1-Methyl-2-pyridone-5-carboxamide; N1-Methyl-4-pyridone-5-carboxamide; 1-Methylpyrrolinium; 2,6-Dihydroxynicotinate; 2,6-Dihydroxypseudooxynicotine; 4-Methylaminobutyrate; 2,6-Dihydroxy-N-methylmyosmine; Blue pigment; 2-Formylglutarate; (R)-Nicotine; (S)-2-(Hydroxymethyl)glutarate; N-Formylmaleamic acid; 4-Oxo-1-(3-pyridyl)-1-butanone; 3-Succinoylpyridine; 6-Hydroxy-3-succinoylpyridine; Pseudooxynicotine; 3,3'-Bipyridine-2,2',5,5',6,6'-hexol; 5-(N-Methyl-4,5-dihydro-1H-pyrrol-2-yl)pyridin-2-ol; N-Methylmyosmine

Name of this pathway: Nicotinate and nicotinamide metabolism - Giardia lamblia
KEGG pathway gla00760
Class: Metabolism > Metabolism of cofactors and vitamins

Related pathways
  Citrate cycle (TCA cycle); Alanine, aspartate and glutamate metabolism; Pyruvate metabolism
